Organism: Homo sapiens

Components:
NUDT1 (Oxidized purine nucleoside triphosphate hydrolase, UniProt P36639)
BTBD9 (BTB/POZ domain-containing protein 9, UniProt Q96Q07)

hu.MAP: huMAP3_07863.1
Evidence: machine learning method evidence used in automatic assertion (ECO:0008004)

Complex: Predicted complex BTBD9-NUDT1
Complex Portal accession: CPX-12208